# RNA degradation - Micavibrio aeruginosavorus ARL-13
KEGG pathway mai03018
Organism: Micavibrio aeruginosavorus ARL-13 (Prokaryotes > Bacteria > Bdellovibrionota > Micavibrio)
Derived from the reference map by orthology, which does not show that the pathway is active here.
Class: Genetic Information Processing > Folding, sorting and degradation

## Genes
- nudT25 (MICA_1187): nudix hydrolase 25 [K08311; EC 3.6.1.-]
- MICA_356: ribonuclease, Rne/Rng family domain protein [K08300; EC 3.1.26.12]
- eno (MICA_1308): phosphopyruvate hydratase [K01689; EC 4.2.1.11]
- MICA_1101: S1 RNA binding domain protein [K00962; EC 2.7.7.8]
- rnr (MICA_1952): ribonuclease R [K12573; EC 3.1.13.1]
- MICA_1953: RNB domain protein [K12573; EC 3.1.13.1]
- recQ (MICA_908): ATP-dependent DNA helicase RecQ [K03654; EC 5.6.2.4]
- rho (MICA_6): transcription termination factor Rho [K03628]
- MICA_1349: metallo-beta-lactamase superfamily protein [K12574; EC 3.1.-.-]
- dnaK (MICA_1757): chaperone protein DnaK [K04043]
- groL (MICA_370): chaperonin GroL [K04077; EC 5.6.1.7]
- hfq (MICA_1278): RNA chaperone Hfq [K03666]
- MICA_1679: poly A polymerase head domain protein [K00970; EC 2.7.7.19]
